Glycolysis in Thermoclostridium caenicola

Class: Carbohydrate degradation. Proteins placed by automatic annotation (unreviewed entries).

Sub-pathway: D-glyceraldehyde 3-phosphate and glycerone phosphate from D-glucose
Step 2 of 4: glucose-6-phosphate isomerase (EC 5.3.1.9). Genes: pgi (SAMN05444373_101819, A0A1M6FMD2)
  alpha-D-glucose 6-phosphate = beta-D-fructose 6-phosphate [RHEA:11816]
Step 3 of 4: diphosphate--fructose-6-phosphate 1-phosphotransferase (EC 2.7.1.90). Genes: pfp (SAMN05444373_100765, A0A1M6DFB7)
  beta-D-fructose 6-phosphate + diphosphate = beta-D-fructose 1,6-bisphosphate + phosphate + H(+) [RHEA:13613]
Step 3 of 4: 6-phosphofructokinase (EC 2.7.1.11). Genes: pfkA (SAMN05444373_102529, A0A1M6GP99)
  beta-D-fructose 6-phosphate + ATP = beta-D-fructose 1,6-bisphosphate + ADP + H(+) [RHEA:16109]

Sub-pathway: D-glyceraldehyde 3-phosphate from glycerone phosphate
Step 1 of 1: triose-phosphate isomerase (EC 5.3.1.1). Genes: tpiA (SAMN05444373_101219, A0A1M6EGX5)
  D-glyceraldehyde 3-phosphate = dihydroxyacetone phosphate [RHEA:18585]

Sub-pathway: pyruvate from D-glyceraldehyde 3-phosphate
Step 2 of 5: phosphoglycerate kinase (EC 2.7.2.3). Genes: pgk (SAMN05444373_101218, A0A1M6EH41)
  (2R)-3-phosphoglycerate + ATP = (2R)-3-phospho-glyceroyl phosphate + ADP [RHEA:14801]
Step 3 of 5: phosphoglycerate mutase (2,3-diphosphoglycerate-dependent) (EC 5.4.2.11); phosphoglycerate mutase (2,3-diphosphoglycerate-independent) (EC 5.4.2.12). Genes: SAMN05444373_101221 (A0A1M6EHK0)
  (2R)-2-phosphoglycerate = (2R)-3-phosphoglycerate [RHEA:15901]
Step 4 of 5: phosphopyruvate hydratase (EC 4.2.1.11). Genes: eno (SAMN05444373_104920, A0A1M6IZD8)
  (2R)-2-phosphoglycerate = phosphoenolpyruvate + H2O [RHEA:10164]
Step 5 of 5: pyruvate kinase (EC 2.7.1.40). Genes: SAMN05444373_1002139 (A0A1M6BBS7)
  pyruvate + ATP = phosphoenolpyruvate + ADP + H(+) [RHEA:18157]

Not placed at a step:
Other members. Genes: SAMN05444373_1002133 (A0A1M6BB35)
